Pathway: Ribosome - Candidatus Chlorohelix allophototropha
KEGG pathway call03010
Organism: Candidatus Chlorohelix allophototropha (Prokaryotes > Bacteria > Chloroflexota > Chlorohelix)
Genes are placed on KEGG's reference pathway by orthology. The organism may not use every step.
Class: Genetic Information Processing > Translation

[Genes]
OZ401_001093: 16S ribosomal RNA [K01977]
OZ401_002823: 16S ribosomal RNA [K01977]
OZ401_004578: 16S ribosomal RNA [K01977]
rpsA (OZ401_000025): 30S ribosomal protein S1 [K02945]
rpsB (OZ401_000919): 30S ribosomal protein S2 [K02967]
rpsC (OZ401_001407): 30S ribosomal protein S3 [K02982]
rpsD (OZ401_001427): 30S ribosomal protein S4 [K02986]
rpsF (OZ401_000902): 30S ribosomal protein S6 [K02990]
rpsG (OZ401_001397): 30S ribosomal protein S7 [K02992]
rpsH (OZ401_001415): 30S ribosomal protein S8 [K02994]
rpsI (OZ401_001432): 30S ribosomal protein S9 [K02996]
rpsJ (OZ401_001400): 30S ribosomal protein S10 [K02946]
rpsK (OZ401_001426): 30S ribosomal protein S11 [K02948]
rpsL (OZ401_001396): 30S ribosomal protein S12 [K02950]
rpsM (OZ401_001425): 30S ribosomal protein S13 [K02952]
OZ401_001414: type Z 30S ribosomal protein S14 [K02954]
rpsO (OZ401_001959): 30S ribosomal protein S15 [K02956]
rpsP (OZ401_002866): 30S ribosomal protein S16 [K02959]
rpsQ (OZ401_001410): 30S ribosomal protein S17 [K02961]
rpsR (OZ401_000904): 30S ribosomal protein S18 [K02963]
rpsS (OZ401_001405): 30S ribosomal protein S19 [K02965]
rpsT (OZ401_001913): 30S ribosomal protein S20 [K02968]
rpsU (OZ401_001384): 30S ribosomal protein S21 [K02970]
rplA (OZ401_004004): 50S ribosomal protein L1 [K02863]
rplB (OZ401_001404): 50S ribosomal protein L2 [K02886]
rplC (OZ401_001401): 50S ribosomal protein L3 [K02906]
rplD (OZ401_001402): 50S ribosomal protein L4 [K02926]
rplE (OZ401_001413): 50S ribosomal protein L5 [K02931]
rplF (OZ401_001416): 50S ribosomal protein L6 [K02933]
rplI (OZ401_001760): 50S ribosomal protein L9 [K02939]
rplJ (OZ401_004005): 50S ribosomal protein L10 [K02864]
rplK (OZ401_004003): 50S ribosomal protein L11 [K02867]
rplL (OZ401_004006): 50S ribosomal protein L7/L12 [K02935]
rplM (OZ401_001431): 50S ribosomal protein L13 [K02871]
rplN (OZ401_001411): 50S ribosomal protein L14 [K02874]
rplO (OZ401_001420): 50S ribosomal protein L15 [K02876]
rplP (OZ401_001408): 50S ribosomal protein L16 [K02878]
rplQ (OZ401_001429): 50S ribosomal protein L17 [K02879]
rplR (OZ401_001417): 50S ribosomal protein L18 [K02881]
rplS (OZ401_003409): 50S ribosomal protein L19 [K02884]
rplT (OZ401_002469): 50S ribosomal protein L20 [K02887]
rplU (OZ401_000320): 50S ribosomal protein L21 [K02888]
rplV (OZ401_001406): 50S ribosomal protein L22 [K02890]
rplW (OZ401_001403): 50S ribosomal protein L23 [K02892]
rplX (OZ401_001412): 50S ribosomal protein L24 [K02895]
rpmA (OZ401_000319): 50S ribosomal protein L27 [K02899]
rpmB (OZ401_000582): 50S ribosomal protein L28 [K02902]
rpmC (OZ401_001409): 50S ribosomal protein L29 [K02904]
rpmD (OZ401_001419): 50S ribosomal protein L30 [K02907]
rpmE (OZ401_000318): 50S ribosomal protein L31 [K02909]
rpmF (OZ401_004117): 50S ribosomal protein L32 [K02911]
rpmG (OZ401_004000): 50S ribosomal protein L33 [K02913]
rpmH (OZ401_002897): 50S ribosomal protein L34 [K02914]
rpmI (OZ401_002468): 50S ribosomal protein L35 [K02916]
rpmJ (OZ401_001424): 50S ribosomal protein L36 [K02919]
